Methionine Metabolism in Marinobacter hydrocarbonoclasticus ATCC 49840
Subsystem of EMBL GEMs Marinobacter hydrocarbonoclasticus ATCC 49840, a genome-scale metabolic model of Marinobacter hydrocarbonoclasticus ATCC 49840. It holds 19 reactions and 13 genes.
The model file names no subsystems; reactions are grouped by the subsystem or pathway that their identifiers have in BiGG, VMH, KEGG or MetaCyc, so a group may be only a fragment of its pathway.

1. Homoserine O trans acetylase, EC 2.3.1.31
   Acetyl-CoA + L-Homoserine ⇌ CoA + O Acetyl L homoserine  (cytosol)
   Genes: metW [WP_011784076_1] and metX [WP_011784077_1]

2. O acetylhomoserine  thiol  lyase, EC 2.5.1.49
   Hydrogen sulfide + O Acetyl L homoserine → Acetate + H+ + L-Homocysteine  (cytosol)
   Genes: MARHY_RS04160 [WP_014420692_1] or MARHY_RS06710 [WP_014421106_1]

3. Adenosylhomocysteinase, EC 3.3.1.1
   S-Adenosyl-L-homocysteine + H2O ⇌ Adenosine + L-Homocysteine  (cytosol)
   Genes: ahcY [WP_011786485_1]

4. Methionine synthase, EC 2.1.1.13
   5-Methyltetrahydrofolate + L-Homocysteine → H+ + L-Methionine + 5,6,7,8-Tetrahydrofolate  (cytosol)
   Genes: metE [WP_014420557_1] or metH [WP_014421408_1]

5. Methionine adenosyltransferase, EC 2.5.1.6
   ATP + H2O + L-Methionine → S-Adenosyl-L-methionine + Phosphate + Diphosphate  (cytosol)
   Genes: metK [WP_023008553_1]

6. Cytosine 5 methyltransferase, EC 2.1.1.37
   S-Adenosyl-L-methionine + Cytosine ⇌ S-Adenosyl-L-homocysteine + H+ + 5-Methylcytosine  (cytosol)

7. Methionine g lyase, EC 4.4.1.11
   H2O + L-Methionine → 2-Oxobutanoate + Ammonium + Methanethiol  (cytosol)
   Genes: MARHY_RS08330 [WP_014421386_1]

8. Methionine oxidation (spontaneous)
   Hydrogen peroxide + L-Methionine → H2O + L-Methionine Sulfoxide  (cytosol)
   Genes: none (spontaneous)

9. L-methionine-S-oxide reductase, EC 1.8.4.14
   L-Methionine Sulfoxide + Reduced thioredoxin → H2O + L-Methionine + Oxidized thioredoxin  (cytosol)
   Genes: msrB [WP_014421835_1] or msrA [WP_014422633_1]

10. Methionine oxidation 2 (spontaneous)
   Hydrogen peroxide + L-Methionine → H2O + L-methionine-R-sulfoxide  (cytosol)
   Genes: none (spontaneous)

11. L-methionine-R-sulfoxide reductase, EC 1.8.4.14
   L-methionine-R-sulfoxide + Reduced thioredoxin → H2O + L-Methionine + Oxidized thioredoxin  (cytosol)
   Genes: msrB [WP_014421835_1] or (trxA [WP_014420340_1] and msrB [WP_014422632_1]) or (trxA [WP_014422578_1] and msrB [WP_014422632_1])

12. METS, EC 2.1.1.13
   5-Methyltetrahydrofolate + L-Homocysteine → L-Methionine + 5,6,7,8-Tetrahydrofolate  (cytosol)
   Genes: metE [WP_014420557_1] or metH [WP_014421408_1]

13. Metb1, EC 2.5.1.48
   L-Cysteine + O Acetyl L homoserine → Acetate + L-Cystathionine + H+  (cytosol)
   Genes: MARHY_RS06710 [WP_014421106_1]

14. Cystathionine g lyase, EC 4.4.1.1
   L-Cystathionine + H2O → 2-Oxobutanoate + L-Cysteine + Ammonium  (cytosol)
   Genes: MARHY_RS06710 [WP_014421106_1]

15. O-succinylhomoserine lyase (L-cysteine), EC 2.5.1.48
   L-Cysteine + O-Succinyl-L-homoserine → L-Cystathionine + H+ + Succinate  (cytosol)
   Genes: MARHY_RS06710 [WP_014421106_1] or (MARHY_RS06710 [WP_014421106_1] and MARHY_RS08330 [WP_014421386_1])

16. Cystathionine b-lyase, EC 4.4.1.8
   L-Cystathionine + H2O → L-Homocysteine + Ammonium + Pyruvate  (cytosol)
   Genes: MARHY_RS08330 [WP_014421386_1] or MARHY_RS17785 [WP_014423052_1]

17. Homoserine O-succinyltransferase, EC 2.3.1.46
   L-Homoserine + Succinyl-CoA → CoA + O-Succinyl-L-homoserine  (cytosol)

18. O-succinylhomoserine lyase (H2S), EC 2.5.1.48
   Hydrogen sulfide + O-Succinyl-L-homoserine → H+ + L-Homocysteine + Succinate  (cytosol)
   Genes: MARHY_RS06710 [WP_014421106_1]

19. O succinylhomoserine lyase  elimination   reversible, EC 4.2.99.9
   H2O + O-Succinyl-L-homoserine → 2-Oxobutanoate + H+ + Ammonium + Succinate  (cytosol)
   Genes: MARHY_RS06710 [WP_014421106_1] or (MARHY_RS06710 [WP_014421106_1] and MARHY_RS08330 [WP_014421386_1])

Genes: ahcY, MARHY_RS04160, MARHY_RS06710, MARHY_RS08330, MARHY_RS17785, metW, metX, metK, metE, metH, msrB, msrA, trxA